Protein lipoylation via endogenous pathway in Candidatus Ichthyocystis hellenicum

Class: Protein modification. Proteins placed by automatic annotation (unreviewed entries).

Sub-pathway: protein N(6)-(lipoyl)lysine from octanoyl-[acyl-carrier-protein]
Step 1 of 2: lipoyl(octanoyl) transferase (EC 2.3.1.181). Genes: lipB (Ark11_0301, A0A0S4M016)
  octanoyl-[ACP] + L-lysyl-[protein] = N(6)-octanoyl-L-lysyl-[protein] + holo-[ACP] + H(+) [RHEA:17665]
Step 2 of 2: lipoyl synthase (EC 2.8.1.8). Genes: lipA (Ark11_0300, A0A0S4M6Y6)
  [[Fe-S] cluster scaffold protein carrying a second [4Fe-4S](2+) cluster] + N(6)-octanoyl-L-lysyl-[protein] + 2 oxidized [2Fe-2S]-[ferredoxin] + 2 S-adenosyl-L-methionine + 4 H(+) = [[Fe-S] cluster scaffold protein] + N(6)-[(R)-dihydrolipoyl]-L-lysyl-[protein] + 4 Fe(3+) + 2 hydrogen sulfide + 2 5'-deoxyadenosine + 2 L-methionine + 2 reduced [2Fe-2S]-[ferredoxin] [RHEA:16585]
